Isopentenyl diphosphate biosynthesis via mevalonate pathway in Vagococcus zengguangii

Class: Isoprenoid biosynthesis. Proteins placed by automatic annotation (unreviewed entries).

Other members. Genes: mvk (FA707_05125, A0A4D7CT69), FA707_05115 (A0A4D7CVW1)
